# Phosphotransferase system (PTS) - Solibacillus sp. R5-41
KEGG pathway sob02060
Organism: Solibacillus sp. R5-41 (Prokaryotes > Bacteria > Bacilli > Solibacillus)
Genes are placed on KEGG's reference pathway by orthology. The organism may not use every step.
Class: Environmental Information Processing > Membrane transport

The phosphoenolpyruvate (PEP)-dependent phosphotransferase system (PTS) is a major mechanism used by bacteria for uptake of carbohydrates, particularly hexoses, hexitols, and disaccharides, where the source of energy is from PEP. The PTS consists of two general components, enzyme I (EI) and histidine phosphocarrier protein (HPr), and of membrane-bound sugar specific permeases (enzymes II). Each enzyme II (EII) complex consists of one or two hydrophobic integral membrane domains (domains C and D) and two hydrophilic domains (domains A and B). EII complexes may exist as distinct proteins or as a single multidomain protein. The PTS catalyzes the uptake of carbohydrates and their conversion into their respective phosphoesters during transport. There are four successive phosphoryl transfers in the PTS. Initial autophosphorylation of EI, using PEP as a substrate, is followed by transfer of the phosphoryl group from EI to HPr. EIIA catalyzes the self-phosphoryl transfer from HPr after which the phosphoryl group is transferred to histidine or cysteine residues of EIIB. The sugar is transported through the membrane-bound EIIC and is phosphorylated by the appropriate sugar-specific EIIB.

Interactions and regulation (reference wiring, genes placed by orthology):
Key: -> activation, -| inhibition, => induced expression, =| repressed expression, --- binding, -+- dissociation, ..> indirect effect, -/- lost interaction, ... state change.
ptsP -> CSE16_16300 [ptsH] (phosphorylation)
CSE16_16300 [ptsH] -> the complex of CSE16_16275 [celB] + CSE16_16285 [celA] + CSE16_16280 [celC] (phosphorylation)
The complex of CSE16_16275 [celB] + CSE16_16285 [celA] + CSE16_16280 [celC] is linked to N,N'-Diacetylchitobiose 6'-phosphate/6-Phospho-beta-D-glucosyl-(1,4)-D-glucose (relation type not given)
Cellobiose/Chitobiose is linked to the complex of CSE16_16275 [celB] + CSE16_16285 [celA] + CSE16_16280 [celC] (relation type not given)

Genes:
ptsP (CSE16_16295): phosphoenolpyruvate--protein phosphotransferase [K08483; EC 2.7.3.9]
CSE16_16300: phosphocarrier protein HPr [K02784]
CSE16_16280: PTS lactose/cellobiose transporter subunit IIA [K02759; EC 2.7.1.196, 2.7.1.205]
CSE16_16285: PTS sugar transporter subunit IIB [K02760; EC 2.7.1.196, 2.7.1.205]
CSE16_16275: PTS lactose transporter subunit IIC [K02761]
